A KEGG organism pathway
Organism: Temnothorax longispinosus (Eukaryotes > Animals > Insects > Hymenoptera)
Derived from the reference map by orthology, which does not show that the pathway is active here.
Only part of this genome's gene assignments is listed here.

[Interactions and regulation (reference wiring, genes placed by orthology)]
* Col4a1 group (Col4a1, 139809468 [COL2A], 139815636 [COL4A], 139815166 [COL9A]) activates Mys/139807987 [ITGB1].
* Lanb2 group (Lanb2, Lanb1, Wb, Lana) activates Mys/139807987 [ITGB1].
* Col4a1 group activates Mys/139807987 [ITGB1].
* Lanb2 group activates Mys/139807987 [ITGB1].
* Lanb2 group activates Mys/139807987 [ITGB1].
* Tsp activates Mys/139807987 [ITGB1].
* Col4a1 group activates Mys/139807987 [ITGB1].
* Col4a1 group activates Mys/139807987 [ITGB1].
* Lanb2 group activates Mys/139807987 [ITGB1].
* Col4a1 group activates Mys/139807987 [ITGB1].
* Col4a1 group activates Mys/139807987 [ITGB1].
* Lanb2 group activates Mys/139807987 [ITGB1].
* Lanb2 group activates 139817687 [DAG1].
* 139814196 [AGRN] activates 139817687 [DAG1].
* Lanb2 group activates the complex of Mew + Mys/139807987 [ITGB1].

[Genes]
* Tsp (139818201): thrombospondin 2/3/4/5 [K04659]
* Lanb2 (139821038): laminin, gamma 1 [K05635]
* Lanb1 (139819882): laminin, beta 1 [K05636]
* Wb (139820288): laminin, alpha 1/2 [K05637]
* 139807987: integrin beta 1 [K05719]
* Mys (139821673): integrin beta 1 [K05719]
* Col4a1 (139815635): collagen type IV alpha [K06237]
* 139815636: collagen type IV alpha [K06237]
* Lana (139822006): laminin, alpha 3/5 [K06240]
* 139814196: agrin [K06254]
* 139817687: dystroglycan 1 [K06265]
* Mew (139819686): integrin alpha 7 [K06583]
* 139809170: integrin alpha 8 [K06584]
* 139815166: collagen type IX alpha [K08131]
* 139809468: collagen type II alpha [K19719]

This pathway is ECM-receptor interaction - Temnothorax longispinosus.
KEGG pathway tln04512
Class: Environmental Information Processing > Signaling molecules and interaction
